One subsystem of EMBL GEMs Bacillus aidingensis DSM 18341, a genome-scale metabolic model of Bacillus aidingensis DSM 18341: 17 reactions and 20 genes.
The model file names no subsystems; reactions are grouped by the subsystem or pathway that their identifiers have in BiGG, VMH, KEGG or MetaCyc, so a group may be only a fragment of its pathway.

- H2O + (S)-3-Hydroxyisobutyryl-CoA => Coenzyme A + H+ + 3-Hydroxy-2-methylpropanoate in the cytosol. 3-hydroxyisobutyryl-CoA hydrolase (EC 3.1.2.4), no gene assigned.
- H+ + 2 Pyruvate => (S)-2-Acetolactate + CO2 in the cytosol. Acetolactate synthase (EC 2.2.1.6), encoded by WP_026699774.1 or (WP_026702829.1 and WP_035712164.1).
- (R)-2,3-Dihydroxy-3-methylbutanoate + Nicotinamide adenine dinucleotide phosphate <=> (S)-2-Acetolactate + H+ + Nicotinamide adenine dinucleotide phosphate - reduced in the cytosol. Ketol-acid reductoisomerase (2,3-dihydroxy-3-methylbutanoate) (EC 1.1.1.86), encoded by WP_026702828.1.
- O2 + 2 Isobutyryl-CoA => 2 H2O + 2 2-Methylprop-2-enoyl-CoA in the cytosol. Acyl CoA dehydrogenase  isobutyryl CoA (EC 1.3.99.2), encoded by WP_026700600.1 or WP_026701278.1.
- (R)-2,3-Dihydroxy-3-methylbutanoate => 3-Methyl-2-oxobutanoate + H2O in the cytosol. Dihydroxy-acid dehydratase (2,3-dihydroxy-3-methylbutanoate) (EC 4.2.1.9), encoded by WP_026699895.1 or WP_026700610.1 or WP_026701895.1 or WP_026702592.1.
- 3-Methyl-2-oxobutanoate + Acetyl-CoA + H2O => 3-Carboxy-3-hydroxy-4-methylpentanoate + Coenzyme A + H+ in the cytosol. 2-isopropylmalate synthase (EC 2.3.3.13), encoded by WP_026702827.1 or WP_035710224.1.
- 2-Isopropylmaleate + H2O <=> 3-Carboxy-3-hydroxy-4-methylpentanoate in the cytosol. 2-isopropylmalate hydratase (EC 4.2.1.33), encoded by WP_026702824.1 and WP_026702825.1.
- 2-Oxoglutarate + L-Valine <=> 3-Methyl-2-oxobutanoate + L-Glutamate in the cytosol. Valine transaminase (EC 2.6.1.6), encoded by WP_026699661.1 or WP_026702831.1.
- 2-Oxoglutarate + L-Isoleucine <=> (S)-3-Methyl-2-oxopentanoate + L-Glutamate in the cytosol. Isoleucine transaminase (EC 2.6.1.42), encoded by WP_026699661.1 or WP_026702831.1.
- 2-Oxoglutarate + L-Leucine <=> 4-Methyl-2-oxopentanoate + L-Glutamate in the cytosol. Leucine transaminase (EC 2.6.1.67), encoded by WP_026699661.1 or WP_026702831.1.
- 3-Carboxy-2-hydroxy-4-methylpentanoate + Nicotinamide adenine dinucleotide => 3-Carboxy-4-methyl-2-oxopentanoate + H+ + Nicotinamide adenine dinucleotide - reduced in the cytosol. 3-isopropylmalate dehydrogenase (EC 1.1.1.85), encoded by WP_026702826.1.
- 3-Carboxy-4-methyl-2-oxopentanoate + H+ => 4-Methyl-2-oxopentanoate + CO2 in the cytosol. 2-Oxo-4-methyl-3-carboxypentanoate decarboxylation (EC 1.1.1.85), spontaneous (no gene).
- 3-Carboxy-2-hydroxy-4-methylpentanoate <=> 2-Isopropylmaleate + H2O in the cytosol. 3-isopropylmalate dehydratase (EC 4.2.1.33), encoded by WP_026702824.1 and WP_026702825.1.
- L-Threonine => 2-Oxobutanoate + Ammonium in the cytosol. L-threonine deaminase (EC 4.3.1.19), encoded by WP_026702673.1 or WP_035710582.1 or WP_051302014.1.
- 2-Oxobutanoate + H+ + Pyruvate => (S)-2-Aceto-2-hydroxybutanoate + CO2 in the cytosol. 2-aceto-2-hydroxybutanoate synthase (EC 2.2.1.6), encoded by WP_026702829.1 and WP_035712164.1.
- (S)-2-Aceto-2-hydroxybutanoate + H+ + Nicotinamide adenine dinucleotide phosphate - reduced <=> (R)-2,3-Dihydroxy-3-methylpentanoate + Nicotinamide adenine dinucleotide phosphate in the cytosol. Ketol-acid reductoisomerase (2-Acetolactate) (EC 1.1.1.86), encoded by WP_026702828.1.
- (R)-2,3-Dihydroxy-3-methylpentanoate => (S)-3-Methyl-2-oxopentanoate + H2O in the cytosol. Dihydroxy-acid dehydratase (2,3-dihydroxy-3-methylpentanoate) (EC 4.2.1.9), encoded by WP_026699895.1 or WP_026700610.1 or WP_026701895.1 or WP_026702592.1.

Subsystem: Valine, leucine, and isoleucine metabolism